Organism: Magnolia biondii
Source: MapMan bin assignment (PLAZA 5.0)

Scaffold protein (6):
MBI18_g12613_MAGBIO, MBI11_g32071_MAGBIO, MBI05_g32509_MAGBIO, MBI18_g30542_MAGBIO, MBI19_g03284_MAGBIO, MBI14_g08137_MAGBIO

Factor (1):
MBI06_g01072_MAGBIO

Redox-dependent regulator (2):
MBI09_g18622_MAGBIO, MBI09_g20115_MAGBIO

MapMan bin: Coenzyme metabolism > iron-sulfur cluster assembly machinery > plastidial SUF system > transfer phase
Identifier: 7.11.1.2
Parent bin: Coenzyme metabolism > iron-sulfur cluster assembly machinery > plastidial SUF system
Child terms with annotated genes: Coenzyme metabolism > iron-sulfur cluster assembly machinery > plastidial SUF system > transfer phase > scaffold protein (NFU1/2/3) (6); Coenzyme metabolism > iron-sulfur cluster assembly machinery > plastidial SUF system > transfer phase > assembly factor (IBA57) (1); Coenzyme metabolism > iron-sulfur cluster assembly machinery > plastidial SUF system > transfer phase > redox-dependent regulator (BolA2) (2)
